Organism: Trichophyton verrucosum HKI 0517. Proteins placed by automatic annotation (unreviewed entries).

Sub-pathway: myo-inositol from D-glucose 6-phosphate
Step 1 of 2: inositol-3-phosphate synthase (EC 5.5.1.4). Genes: TRV_07421 (D4DJQ3)
  D-glucose 6-phosphate = 1D-myo-inositol 3-phosphate [RHEA:10716]
Step 2 of 2: inositol-phosphate phosphatase (EC 3.1.3.25). Genes: TRV_01168 (D4D266)
  a myo-inositol phosphate + H2O = myo-inositol + phosphate [RHEA:24056]

Pathway: myo-inositol biosynthesis (polyol metabolism) in Trichophyton verrucosum HKI 0517.
